Lelliottia_amnigena_S47_bc47_testmultiplegenomes (TheMEMOLab/SalmonMicrobialGenomeAtlas_SMGA): Reactions with no subsystem
Organism: Lelliottia amnigena
27 reactions and 83 genes.

reaction | equation | compartment | EC | gene rule | PMID
arsenate reductase | arsenate + 2 Reduced glutathione -> arsenite + Oxidized glutathione + H2O | cytosol | 1.20.4.1 | Lelliottia_amnigena_S47_bc47__testmultiplegenomes.RAST.CDS.2110 | -
ATP synthase (four protons for one ATP) | ADP [cytosol] + 4 H+ [extracellular space] + phosphate [cytosol] <-> ATP [cytosol] + H2O [cytosol] + 3 H+ [cytosol] | several | 3.6.3.14 | Lelliottia_amnigena_S47_bc47__testmultiplegenomes.RAST.CDS.3916 or Lelliottia_amnigena_S47_bc47__testmultiplegenomes.RAST.CDS.3917 or (Lelliottia_amnigena_S47_bc47__testmultiplegenomes.RAST.CDS.3911 and Lelliottia_amnigena_S47_bc47__testmultiplegenomes.RAST.CDS.3914 and Lelliottia_amnigena_S47_bc47__testmultiplegenomes.RAST.CDS.3913 and Lelliottia_amnigena_S47_bc47__testmultiplegenomes.RAST.CDS.3919 and Lelliottia_amnigena_S47_bc47__testmultiplegenomes.RAST.CDS.3912 and Lelliottia_amnigena_S47_bc47__testmultiplegenomes.RAST.CDS.3915) or Lelliottia_amnigena_S47_bc47__testmultiplegenomes.RAST.CDS.3918 | -
enterochelin synthase | 3 (2,3-Dihydroxybenzoyl)adenylate + 3 L-seryl-AMP -> 6 AMP + Enterochelin + 9 H+ | cytosol | - | Lelliottia_amnigena_S47_bc47__testmultiplegenomes.RAST.CDS.2631 | -
formate dehydrogenase (quinone-8: 2 protons) | Formate [cytosol] + 3 H+ [cytosol] + Ubiquinone-8 [cytosol] -> CO2 [cytosol] + 2 H+ [extracellular space] + Ubiquinol-8 [cytosol] | several | 1.2.2.1 | (Lelliottia_amnigena_S47_bc47__testmultiplegenomes.RAST.CDS.3974 or Lelliottia_amnigena_S47_bc47__testmultiplegenomes.RAST.CDS.3975) and (Lelliottia_amnigena_S47_bc47__testmultiplegenomes.RAST.CDS.1302 or Lelliottia_amnigena_S47_bc47__testmultiplegenomes.RAST.CDS.1301 or Lelliottia_amnigena_S47_bc47__testmultiplegenomes.RAST.CDS.1303) and (Lelliottia_amnigena_S47_bc47__testmultiplegenomes.RAST.CDS.3533 or Lelliottia_amnigena_S47_bc47__testmultiplegenomes.RAST.CDS.3532 or Lelliottia_amnigena_S47_bc47__testmultiplegenomes.RAST.CDS.1866) and (Lelliottia_amnigena_S47_bc47__testmultiplegenomes.RAST.CDS.3976 or Lelliottia_amnigena_S47_bc47__testmultiplegenomes.RAST.CDS.1869 or Lelliottia_amnigena_S47_bc47__testmultiplegenomes.RAST.CDS.1870 or Lelliottia_amnigena_S47_bc47__testmultiplegenomes.RAST.CDS.3977) and (Lelliottia_amnigena_S47_bc47__testmultiplegenomes.RAST.CDS.1868 or Lelliottia_amnigena_S47_bc47__testmultiplegenomes.RAST.CDS.1304 or Lelliottia_amnigena_S47_bc47__testmultiplegenomes.RAST.CDS.1305) and Lelliottia_amnigena_S47_bc47__testmultiplegenomes.RAST.CDS.3973 and (Lelliottia_amnigena_S47_bc47__testmultiplegenomes.RAST.CDS.1867 or Lelliottia_amnigena_S47_bc47__testmultiplegenomes.RAST.CDS.1306) | -
FMNH2-dependent monooxygenase | Reduced FMN + Isethionic acid + O2 -> FMN + glycolaldehyde + H2O + H+ + Sulfite | cytosol | 1.14.14.5 | Lelliottia_amnigena_S47_bc47__testmultiplegenomes.RAST.CDS.2248 | -
bio1 | 0.00280616 10-Formyltetrahydrofolate + 0.00280616 2-Demethylmenaquinone 8 + 0.00280616 5-Methyltetrahydrofolate + 0.00280616 acyl carrier protein + 0.0250106 Peptidoglycan polymer (n subunits) + 0.00280616 Adenosylcobalamin + 0.427934 L-alanine + 0.00280616 S-Adenosyl-L-methionine + 0.246697 L-arginine + 0.200831 L-asparagine + 0.200831 L-aspartate + 40.1102 ATP + 0.00280616 Biotin + 0.00280616 calcium(2+) + 0.00280616 Chloride + 0.0311453 cardiolipin (tetraoctadecanoyl, n-C18:0) + 0.00280616 CoA + 0.00280616 Co2+ + 0.0250106 core oligosaccharide lipid A + 0.0841036 CTP + 0.00280616 Cu2+ + 0.0761465 L-cysteine + 0.0151231 dATP + 0.0169173 dCTP + 0.0169173 dGTP + DNA replication + 0.0151231 dTTP + 0.00280616 FAD + 0.00280616 Fe2+ + 0.00280616 Fe3+ + 0.00280616 FMN + 0.219088 L-glutamine + 0.219088 L-glutamate + 0.50987 Glycine + 0.00280616 Reduced glutathione + 0.135407 GTP + 35.5403 H2O + 0.0792636 L-histidine + 0.241799 L-isoleucine + 0.00280616 potassium + 0.375389 L-leucine + 0.285438 L-lysine + 0.127801 L-methionine + 0.00280616 magnesium + 0.00280616 Mn2+ + 0.00280616 Menaquinone 8 + 0.00280616 NAD+ + 0.00280616 NADP+ + 0.0311453 phosphatidylethanolamine (dioctadecanoyl, n-C18:0) + 0.0311453 Phosphatidylglycerol (dioctadecanoyl, n-C18:0) + 0.154519 L-phenylalanine + 0.00280616 Protoheme + 0.184355 L-proline + Protein biosynthesis + 0.00280616 Putrescine + 0.00280616 Pyridoxal 5-phosphate + 0.00280616 Ubiquinone-8 + 0.00280616 Riboflavin + RNA transcription + 0.179456 L-serine + 0.00280616 Siroheme + 0.00280616 sulfate + 0.00280616 Spermidine + 0.00280616 5,6,7,8-Tetrahydrofolate + 0.00280616 Thiamine diphosphate + 0.211073 L-threonine + 0.0472019 L-tryptophan + 0.120677 L-tyrosine + 0.00280616 UDP-N-acetyl-alpha-D-glucosamine(2-) + 0.0250106 Undecaprenyl diphosphate + 0.0908319 UTP + 0.352233 L-valine + 0.00280616 Zinc -> 0.0250106 Peptidoglycan polymer (n-1 subunits) + 40 ADP + 0.00280616 apoprotein + Produced biomass + 0.00280616 Cobinamide + 0.00280616 5,6-Dimethylbenzimidazole + 40 H+ + 39.9972 phosphate + 0.484599 Diphosphate | cytosol | - | - | -
FMNH2-dependent monooxygenase (methanesulfonate) | Reduced FMN + methanesulfonate + O2 -> formaldehyde + FMN + H2O + H+ + Sulfite | cytosol | 1.14.14.34, 1.14.14.5, 1.14.14. | Lelliottia_amnigena_S47_bc47__testmultiplegenomes.RAST.CDS.2248 | -
FMNH2-dependent monooxygenase (ethanesulfonate) | ethanesulfonate + Reduced FMN + O2 -> Acetaldehyde + FMN + H2O + H+ + Sulfite | cytosol | - | Lelliottia_amnigena_S47_bc47__testmultiplegenomes.RAST.CDS.2248 | -
FMNH2-dependent monooxygenase (butanesulfonate) | butanesulfonate + Reduced FMN + O2 -> Butanal + FMN + H2O + H+ + Sulfite | cytosol | 1.14.14.5 | Lelliottia_amnigena_S47_bc47__testmultiplegenomes.RAST.CDS.2248 | -
FMNH2-dependent monooxygenase (sulfoacetate) | Reduced FMN + O2 + sulfoacetate -> FMN + glyoxylate + H2O + H+ + Sulfite | cytosol | - | Lelliottia_amnigena_S47_bc47__testmultiplegenomes.RAST.CDS.2248 | -
flavin reductase | H+ + NADPH + Riboflavin -> NADP+ + Reduced riboflavin | cytosol | 1.5.1.30, 1.5.1.41 | Lelliottia_amnigena_S47_bc47__testmultiplegenomes.RAST.CDS.4140 | -
flavin reductase (NAD) | H+ + NADH + Riboflavin -> NAD+ + Reduced riboflavin | cytosol | 1.5.1.36, 1.5.1.41 | Lelliottia_amnigena_S47_bc47__testmultiplegenomes.RAST.CDS.4140 | -
frdo | Reduced ferredoxin + NADP+ -> Oxidized ferredoxin + H+ + NADPH | cytosol | 1.18.1.2 | Lelliottia_amnigena_S47_bc47__testmultiplegenomes.RAST.CDS.4019 | -
hydrogenase (ubiquinone-8: 2 protons) | Hydrogen [cytosol] + 2 H+ [cytosol] + Ubiquinone-8 [cytosol] -> 2 H+ [extracellular space] + Ubiquinol-8 [cytosol] | several | - | Lelliottia_amnigena_S47_bc47__testmultiplegenomes.RAST.CDS.5035 and Lelliottia_amnigena_S47_bc47__testmultiplegenomes.RAST.CDS.5034 and Lelliottia_amnigena_S47_bc47__testmultiplegenomes.RAST.CDS.5033 and Lelliottia_amnigena_S47_bc47__testmultiplegenomes.RAST.CDS.5030 and (Lelliottia_amnigena_S47_bc47__testmultiplegenomes.RAST.CDS.2485 or Lelliottia_amnigena_S47_bc47__testmultiplegenomes.RAST.CDS.1208 or Lelliottia_amnigena_S47_bc47__testmultiplegenomes.RAST.CDS.1209) and Lelliottia_amnigena_S47_bc47__testmultiplegenomes.RAST.CDS.5036 and (Lelliottia_amnigena_S47_bc47__testmultiplegenomes.RAST.CDS.5032 or Lelliottia_amnigena_S47_bc47__testmultiplegenomes.RAST.CDS.5031) | -
NADH dehydrogenase (ubiquinone-8 ) | H+ + NADH + Ubiquinone-8 -> NAD+ + Ubiquinol-8 | cytosol | - | (Lelliottia_amnigena_S47_bc47__testmultiplegenomes.RAST.CDS.2054 or Lelliottia_amnigena_S47_bc47__testmultiplegenomes.RAST.CDS.1310) or Lelliottia_amnigena_S47_bc47__testmultiplegenomes.RAST.CDS.3560 or Lelliottia_amnigena_S47_bc47__testmultiplegenomes.RAST.CDS.1241 | -
NADH dehydrogenase (ubiquinone-8 & 3.5 protons) | 4.5 H+ [cytosol] + NADH [cytosol] + Ubiquinone-8 [cytosol] -> 3.5 H+ [extracellular space] + NAD+ [cytosol] + Ubiquinol-8 [cytosol] | several | 1.6.5.3 | (Lelliottia_amnigena_S47_bc47__testmultiplegenomes.RAST.CDS.326 or Lelliottia_amnigena_S47_bc47__testmultiplegenomes.RAST.CDS.325) and Lelliottia_amnigena_S47_bc47__testmultiplegenomes.RAST.CDS.327 and Lelliottia_amnigena_S47_bc47__testmultiplegenomes.RAST.CDS.332 and Lelliottia_amnigena_S47_bc47__testmultiplegenomes.RAST.CDS.337 and Lelliottia_amnigena_S47_bc47__testmultiplegenomes.RAST.CDS.333 and Lelliottia_amnigena_S47_bc47__testmultiplegenomes.RAST.CDS.324 and Lelliottia_amnigena_S47_bc47__testmultiplegenomes.RAST.CDS.330 and Lelliottia_amnigena_S47_bc47__testmultiplegenomes.RAST.CDS.336 and (Lelliottia_amnigena_S47_bc47__testmultiplegenomes.RAST.CDS.328 or Lelliottia_amnigena_S47_bc47__testmultiplegenomes.RAST.CDS.329) and Lelliottia_amnigena_S47_bc47__testmultiplegenomes.RAST.CDS.334 and Lelliottia_amnigena_S47_bc47__testmultiplegenomes.RAST.CDS.331 and (Lelliottia_amnigena_S47_bc47__testmultiplegenomes.RAST.CDS.325 or Lelliottia_amnigena_S47_bc47__testmultiplegenomes.RAST.CDS.326) and Lelliottia_amnigena_S47_bc47__testmultiplegenomes.RAST.CDS.323 and Lelliottia_amnigena_S47_bc47__testmultiplegenomes.RAST.CDS.335 | -
Nitrate reductase (Ubiquinol-8) | 2 H+ [cytosol] + Nitrate [cytosol] + Ubiquinol-8 [cytosol] -> H2O [cytosol] + 2 H+ [extracellular space] + Nitrite [cytosol] + Ubiquinone-8 [cytosol] | several | - | ((Lelliottia_amnigena_S47_bc47__testmultiplegenomes.RAST.CDS.1288 or Lelliottia_amnigena_S47_bc47__testmultiplegenomes.RAST.CDS.988 or Lelliottia_amnigena_S47_bc47__testmultiplegenomes.RAST.CDS.1287) and (Lelliottia_amnigena_S47_bc47__testmultiplegenomes.RAST.CDS.1289 or Lelliottia_amnigena_S47_bc47__testmultiplegenomes.RAST.CDS.987) and (Lelliottia_amnigena_S47_bc47__testmultiplegenomes.RAST.CDS.1291 or Lelliottia_amnigena_S47_bc47__testmultiplegenomes.RAST.CDS.1290 or Lelliottia_amnigena_S47_bc47__testmultiplegenomes.RAST.CDS.986 or Lelliottia_amnigena_S47_bc47__testmultiplegenomes.RAST.CDS.1293 or Lelliottia_amnigena_S47_bc47__testmultiplegenomes.RAST.CDS.1292) and (Lelliottia_amnigena_S47_bc47__testmultiplegenomes.RAST.CDS.989 or Lelliottia_amnigena_S47_bc47__testmultiplegenomes.RAST.CDS.1286)) or Lelliottia_amnigena_S47_bc47__testmultiplegenomes.RAST.CDS.981 | -
nitrite Reductase (NADH) | 5 H+ + 3 NADH + Nitrite -> 2 H2O + 3 NAD+ + Ammonium | cytosol | 1.7.1.15, 1.7.1.4 | Lelliottia_amnigena_S47_bc47__testmultiplegenomes.RAST.CDS.981 and Lelliottia_amnigena_S47_bc47__testmultiplegenomes.RAST.CDS.4334 and (Lelliottia_amnigena_S47_bc47__testmultiplegenomes.RAST.CDS.980 or Lelliottia_amnigena_S47_bc47__testmultiplegenomes.RAST.CDS.4335) | -
Nitrite reductase (NADP) | 5 H+ + 3 NADPH + Nitrite -> 2 H2O + 3 NADP+ + Ammonium | cytosol | 1.7.1.4 | Lelliottia_amnigena_S47_bc47__testmultiplegenomes.RAST.CDS.4334 or (Lelliottia_amnigena_S47_bc47__testmultiplegenomes.RAST.CDS.4335 or Lelliottia_amnigena_S47_bc47__testmultiplegenomes.RAST.CDS.980) | -
polyphosphate kinase | ATP + Diphosphate -> ADP + triphosphate(5-) | cytosol | - | Lelliottia_amnigena_S47_bc47__testmultiplegenomes.RAST.CDS.172 | -
polyphosphate kinase | ATP + phosphate <-> ADP + Diphosphate | cytosol | - | Lelliottia_amnigena_S47_bc47__testmultiplegenomes.RAST.CDS.172 | -
Dimethyl sulfoxide reductase (Menaquinol 8) | Dimethyl sulfoxide + Menaquinol 8 -> Dimethyl sulfide + H2O + Menaquinone 8 | cytosol | - | (Lelliottia_amnigena_S47_bc47__testmultiplegenomes.RAST.CDS.2299 or Lelliottia_amnigena_S47_bc47__testmultiplegenomes.RAST.CDS.2300 or Lelliottia_amnigena_S47_bc47__testmultiplegenomes.RAST.CDS.2301) or Lelliottia_amnigena_S47_bc47__testmultiplegenomes.RAST.CDS.2297 or Lelliottia_amnigena_S47_bc47__testmultiplegenomes.RAST.CDS.2298 | -
NADH dehydrogenase (menaquinone-8 & 0 protons) | H+ + Menaquinone 8 + NADH -> Menaquinol 8 + NAD+ | cytosol | - | Lelliottia_amnigena_S47_bc47__testmultiplegenomes.RAST.CDS.1310 or Lelliottia_amnigena_S47_bc47__testmultiplegenomes.RAST.CDS.2054 | -
Nitrate reductase (Menaquinol-8) | 2 H+ [cytosol] + Menaquinol 8 [cytosol] + Nitrate [cytosol] -> H2O [cytosol] + 2 H+ [extracellular space] + Menaquinone 8 [cytosol] + Nitrite [cytosol] | several | - | ((Lelliottia_amnigena_S47_bc47__testmultiplegenomes.RAST.CDS.1291 or Lelliottia_amnigena_S47_bc47__testmultiplegenomes.RAST.CDS.1290 or Lelliottia_amnigena_S47_bc47__testmultiplegenomes.RAST.CDS.1293 or Lelliottia_amnigena_S47_bc47__testmultiplegenomes.RAST.CDS.986 or Lelliottia_amnigena_S47_bc47__testmultiplegenomes.RAST.CDS.1292) and (Lelliottia_amnigena_S47_bc47__testmultiplegenomes.RAST.CDS.1286 or Lelliottia_amnigena_S47_bc47__testmultiplegenomes.RAST.CDS.989) and (Lelliottia_amnigena_S47_bc47__testmultiplegenomes.RAST.CDS.1287 or Lelliottia_amnigena_S47_bc47__testmultiplegenomes.RAST.CDS.988 or Lelliottia_amnigena_S47_bc47__testmultiplegenomes.RAST.CDS.1288) and (Lelliottia_amnigena_S47_bc47__testmultiplegenomes.RAST.CDS.987 or Lelliottia_amnigena_S47_bc47__testmultiplegenomes.RAST.CDS.1289)) or Lelliottia_amnigena_S47_bc47__testmultiplegenomes.RAST.CDS.981 or (Lelliottia_amnigena_S47_bc47__testmultiplegenomes.RAST.CDS.980 or Lelliottia_amnigena_S47_bc47__testmultiplegenomes.RAST.CDS.4335) | -
Dimethyl sulfoxide reductase (Demethylmenaquinol 8) | 2-Demethylmenaquinol 8 + Dimethyl sulfoxide -> 2-Demethylmenaquinone 8 + Dimethyl sulfide + H2O | cytosol | - | (Lelliottia_amnigena_S47_bc47__testmultiplegenomes.RAST.CDS.2301 or Lelliottia_amnigena_S47_bc47__testmultiplegenomes.RAST.CDS.2299 or Lelliottia_amnigena_S47_bc47__testmultiplegenomes.RAST.CDS.2300) or Lelliottia_amnigena_S47_bc47__testmultiplegenomes.RAST.CDS.2297 or Lelliottia_amnigena_S47_bc47__testmultiplegenomes.RAST.CDS.2298 | -
NADH dehydrogenase (demethylmenaquinone-8 & 0 protons) | 2-Demethylmenaquinone 8 + H+ + NADH -> 2-Demethylmenaquinol 8 + NAD+ | cytosol | - | Lelliottia_amnigena_S47_bc47__testmultiplegenomes.RAST.CDS.1310 or Lelliottia_amnigena_S47_bc47__testmultiplegenomes.RAST.CDS.2054 | -
Trimethylamine N-oxide reductase (demethylmenaquinol 8) | 2-Demethylmenaquinol 8 + H+ + Trimethylamine N-oxide -> 2-Demethylmenaquinone 8 + H2O + trimethylamine | cytosol | - | (Lelliottia_amnigena_S47_bc47__testmultiplegenomes.RAST.CDS.2301 or Lelliottia_amnigena_S47_bc47__testmultiplegenomes.RAST.CDS.2299 or Lelliottia_amnigena_S47_bc47__testmultiplegenomes.RAST.CDS.2300) or Lelliottia_amnigena_S47_bc47__testmultiplegenomes.RAST.CDS.2297 or Lelliottia_amnigena_S47_bc47__testmultiplegenomes.RAST.CDS.2298 | -

Genes: Lelliottia_amnigena_S47_bc47__testmultiplegenomes.RAST.CDS.2110, Lelliottia_amnigena_S47_bc47__testmultiplegenomes.RAST.CDS.3916, Lelliottia_amnigena_S47_bc47__testmultiplegenomes.RAST.CDS.3917, Lelliottia_amnigena_S47_bc47__testmultiplegenomes.RAST.CDS.3911, Lelliottia_amnigena_S47_bc47__testmultiplegenomes.RAST.CDS.3914, Lelliottia_amnigena_S47_bc47__testmultiplegenomes.RAST.CDS.3913, Lelliottia_amnigena_S47_bc47__testmultiplegenomes.RAST.CDS.3919, Lelliottia_amnigena_S47_bc47__testmultiplegenomes.RAST.CDS.3912, Lelliottia_amnigena_S47_bc47__testmultiplegenomes.RAST.CDS.3915, Lelliottia_amnigena_S47_bc47__testmultiplegenomes.RAST.CDS.3918, Lelliottia_amnigena_S47_bc47__testmultiplegenomes.RAST.CDS.2299, Lelliottia_amnigena_S47_bc47__testmultiplegenomes.RAST.CDS.2300, Lelliottia_amnigena_S47_bc47__testmultiplegenomes.RAST.CDS.2301, Lelliottia_amnigena_S47_bc47__testmultiplegenomes.RAST.CDS.2297, Lelliottia_amnigena_S47_bc47__testmultiplegenomes.RAST.CDS.2298, Lelliottia_amnigena_S47_bc47__testmultiplegenomes.RAST.CDS.2631, Lelliottia_amnigena_S47_bc47__testmultiplegenomes.RAST.CDS.3974, Lelliottia_amnigena_S47_bc47__testmultiplegenomes.RAST.CDS.3975, Lelliottia_amnigena_S47_bc47__testmultiplegenomes.RAST.CDS.1302, Lelliottia_amnigena_S47_bc47__testmultiplegenomes.RAST.CDS.1301, Lelliottia_amnigena_S47_bc47__testmultiplegenomes.RAST.CDS.1303, Lelliottia_amnigena_S47_bc47__testmultiplegenomes.RAST.CDS.3533, Lelliottia_amnigena_S47_bc47__testmultiplegenomes.RAST.CDS.3532, Lelliottia_amnigena_S47_bc47__testmultiplegenomes.RAST.CDS.1866, Lelliottia_amnigena_S47_bc47__testmultiplegenomes.RAST.CDS.3976, Lelliottia_amnigena_S47_bc47__testmultiplegenomes.RAST.CDS.1869, Lelliottia_amnigena_S47_bc47__testmultiplegenomes.RAST.CDS.1870, Lelliottia_amnigena_S47_bc47__testmultiplegenomes.RAST.CDS.3977, Lelliottia_amnigena_S47_bc47__testmultiplegenomes.RAST.CDS.1868, Lelliottia_amnigena_S47_bc47__testmultiplegenomes.RAST.CDS.1304, Lelliottia_amnigena_S47_bc47__testmultiplegenomes.RAST.CDS.1305, Lelliottia_amnigena_S47_bc47__testmultiplegenomes.RAST.CDS.3973, Lelliottia_amnigena_S47_bc47__testmultiplegenomes.RAST.CDS.1867, Lelliottia_amnigena_S47_bc47__testmultiplegenomes.RAST.CDS.1306, Lelliottia_amnigena_S47_bc47__testmultiplegenomes.RAST.CDS.2248, Lelliottia_amnigena_S47_bc47__testmultiplegenomes.RAST.CDS.4140, Lelliottia_amnigena_S47_bc47__testmultiplegenomes.RAST.CDS.4019, Lelliottia_amnigena_S47_bc47__testmultiplegenomes.RAST.CDS.5035, Lelliottia_amnigena_S47_bc47__testmultiplegenomes.RAST.CDS.5034, Lelliottia_amnigena_S47_bc47__testmultiplegenomes.RAST.CDS.5033, Lelliottia_amnigena_S47_bc47__testmultiplegenomes.RAST.CDS.5030, Lelliottia_amnigena_S47_bc47__testmultiplegenomes.RAST.CDS.2485, Lelliottia_amnigena_S47_bc47__testmultiplegenomes.RAST.CDS.1208, Lelliottia_amnigena_S47_bc47__testmultiplegenomes.RAST.CDS.1209, Lelliottia_amnigena_S47_bc47__testmultiplegenomes.RAST.CDS.5036, Lelliottia_amnigena_S47_bc47__testmultiplegenomes.RAST.CDS.5032, Lelliottia_amnigena_S47_bc47__testmultiplegenomes.RAST.CDS.5031, Lelliottia_amnigena_S47_bc47__testmultiplegenomes.RAST.CDS.1310, Lelliottia_amnigena_S47_bc47__testmultiplegenomes.RAST.CDS.2054, Lelliottia_amnigena_S47_bc47__testmultiplegenomes.RAST.CDS.3560, Lelliottia_amnigena_S47_bc47__testmultiplegenomes.RAST.CDS.1241, Lelliottia_amnigena_S47_bc47__testmultiplegenomes.RAST.CDS.326, Lelliottia_amnigena_S47_bc47__testmultiplegenomes.RAST.CDS.325, Lelliottia_amnigena_S47_bc47__testmultiplegenomes.RAST.CDS.327, Lelliottia_amnigena_S47_bc47__testmultiplegenomes.RAST.CDS.332, Lelliottia_amnigena_S47_bc47__testmultiplegenomes.RAST.CDS.337, Lelliottia_amnigena_S47_bc47__testmultiplegenomes.RAST.CDS.333, Lelliottia_amnigena_S47_bc47__testmultiplegenomes.RAST.CDS.324, Lelliottia_amnigena_S47_bc47__testmultiplegenomes.RAST.CDS.330, Lelliottia_amnigena_S47_bc47__testmultiplegenomes.RAST.CDS.336, Lelliottia_amnigena_S47_bc47__testmultiplegenomes.RAST.CDS.328, Lelliottia_amnigena_S47_bc47__testmultiplegenomes.RAST.CDS.329, Lelliottia_amnigena_S47_bc47__testmultiplegenomes.RAST.CDS.334, Lelliottia_amnigena_S47_bc47__testmultiplegenomes.RAST.CDS.331, Lelliottia_amnigena_S47_bc47__testmultiplegenomes.RAST.CDS.323, Lelliottia_amnigena_S47_bc47__testmultiplegenomes.RAST.CDS.335, Lelliottia_amnigena_S47_bc47__testmultiplegenomes.RAST.CDS.1288, Lelliottia_amnigena_S47_bc47__testmultiplegenomes.RAST.CDS.988, Lelliottia_amnigena_S47_bc47__testmultiplegenomes.RAST.CDS.1287, Lelliottia_amnigena_S47_bc47__testmultiplegenomes.RAST.CDS.1289, Lelliottia_amnigena_S47_bc47__testmultiplegenomes.RAST.CDS.987, Lelliottia_amnigena_S47_bc47__testmultiplegenomes.RAST.CDS.1291, Lelliottia_amnigena_S47_bc47__testmultiplegenomes.RAST.CDS.1290, Lelliottia_amnigena_S47_bc47__testmultiplegenomes.RAST.CDS.986, Lelliottia_amnigena_S47_bc47__testmultiplegenomes.RAST.CDS.1293, Lelliottia_amnigena_S47_bc47__testmultiplegenomes.RAST.CDS.1292, Lelliottia_amnigena_S47_bc47__testmultiplegenomes.RAST.CDS.989, Lelliottia_amnigena_S47_bc47__testmultiplegenomes.RAST.CDS.1286, Lelliottia_amnigena_S47_bc47__testmultiplegenomes.RAST.CDS.981, Lelliottia_amnigena_S47_bc47__testmultiplegenomes.RAST.CDS.980, Lelliottia_amnigena_S47_bc47__testmultiplegenomes.RAST.CDS.4335, Lelliottia_amnigena_S47_bc47__testmultiplegenomes.RAST.CDS.4334, Lelliottia_amnigena_S47_bc47__testmultiplegenomes.RAST.CDS.172